# Protein translocation > endoplasmic reticulum > co-translational insertion system > SRP (signal recognition particle) complex > component SRP14

Organism: Carica papaya
Source: MapMan bin assignment (PLAZA 5.0)

Genes assigned to this bin (1):
- Cpa.g.sc9.355

Identifier: 23.3.1.1.4
Parent bin: Protein translocation > endoplasmic reticulum > co-translational insertion system > SRP (signal recognition particle) complex
